EMBL GEMs Natribacillus halophilus DSM 21771: Valine, leucine, and isoleucine metabolism
Organism: Natribacillus halophilus DSM 21771
19 reactions and 18 genes.
The model file names no subsystems; reactions are grouped by the subsystem or pathway that their identifiers have in BiGG, VMH, KEGG or MetaCyc, so a group may be only a fragment of its pathway.

- H2O + (S)-3-Hydroxyisobutyryl-CoA -> Coenzyme A + H+ + 3-Hydroxy-2-methylpropanoate in the cytosol. 3-hydroxyisobutyryl-CoA hydrolase (EC 3.1.2.4), no gene assigned.
- H+ + 2 Pyruvate -> (S)-2-Acetolactate + CO2 in the cytosol. Acetolactate synthase (EC 2.2.1.6), encoded by WP_090399604.1 or (WP_090396873.1 and WP_090397058.1).
- (R)-2,3-Dihydroxy-3-methylbutanoate + Nicotinamide adenine dinucleotide phosphate <-> (S)-2-Acetolactate + H+ + Nicotinamide adenine dinucleotide phosphate - reduced in the cytosol. Ketol-acid reductoisomerase (2,3-dihydroxy-3-methylbutanoate) (EC 1.1.1.86), encoded by WP_090396872.1.
- O2 + 2 Isobutyryl-CoA -> 2 H2O + 2 2-Methylprop-2-enoyl-CoA in the cytosol. Acyl CoA dehydrogenase  isobutyryl CoA (EC 1.3.99.2), encoded by WP_090398268.1 or WP_090399069.1 or WP_090399105.1.
- (R)-2,3-Dihydroxy-3-methylbutanoate -> 3-Methyl-2-oxobutanoate + H2O in the cytosol. Dihydroxy-acid dehydratase (2,3-dihydroxy-3-methylbutanoate) (EC 4.2.1.9), encoded by WP_090399004.1.
- 3-Methyl-2-oxobutanoate + Acetyl-CoA + H2O -> 3-Carboxy-3-hydroxy-4-methylpentanoate + Coenzyme A + H+ in the cytosol. 2-isopropylmalate synthase (EC 2.3.3.13), encoded by WP_090396870.1.
- 2-Isopropylmaleate + H2O <-> 3-Carboxy-3-hydroxy-4-methylpentanoate in the cytosol. 2-isopropylmalate hydratase (EC 4.2.1.33), encoded by WP_090400031.1 or (WP_090396861.1 and WP_090396864.1).
- H2O + Nicotinamide adenine dinucleotide + L-Valine <-> 3-Methyl-2-oxobutanoate + H+ + Nicotinamide adenine dinucleotide - reduced + Ammonium in the cytosol. Valine dehydrogenase (EC 1.4.1.23, 1.4.1.9), encoded by WP_090395722.1.
- 2-Oxoglutarate + L-Valine <-> 3-Methyl-2-oxobutanoate + L-Glutamate in the cytosol. Valine transaminase (EC 2.6.1.6), encoded by WP_090396874.1 or WP_090399109.1.
- 2-Oxoglutarate + L-Isoleucine <-> (S)-3-Methyl-2-oxopentanoate + L-Glutamate in the cytosol. Isoleucine transaminase (EC 2.6.1.42), encoded by WP_090396874.1 or WP_090399109.1.
- 2-Oxoglutarate + L-Leucine <-> 4-Methyl-2-oxopentanoate + L-Glutamate in the cytosol. Leucine transaminase (EC 2.6.1.67), encoded by WP_090396874.1 or WP_090399109.1.
- H2O + L-Leucine + Nicotinamide adenine dinucleotide <-> 4-Methyl-2-oxopentanoate + H+ + Nicotinamide adenine dinucleotide - reduced + Ammonium in the cytosol. L leucine dehydrogenase (EC 1.4.1.9), encoded by WP_090395722.1.
- 3-Carboxy-2-hydroxy-4-methylpentanoate + Nicotinamide adenine dinucleotide -> 3-Carboxy-4-methyl-2-oxopentanoate + H+ + Nicotinamide adenine dinucleotide - reduced in the cytosol. 3-isopropylmalate dehydrogenase (EC 1.1.1.85), encoded by WP_090396866.1.
- 3-Carboxy-4-methyl-2-oxopentanoate + H+ -> 4-Methyl-2-oxopentanoate + CO2 in the cytosol. 2-Oxo-4-methyl-3-carboxypentanoate decarboxylation (EC 1.1.1.85), spontaneous (no gene).
- 3-Carboxy-2-hydroxy-4-methylpentanoate <-> 2-Isopropylmaleate + H2O in the cytosol. 3-isopropylmalate dehydratase (EC 4.2.1.33), encoded by WP_090400031.1 or (WP_090396861.1 and WP_090396864.1).
- L-Threonine -> 2-Oxobutanoate + Ammonium in the cytosol. L-threonine deaminase (EC 4.3.1.19), encoded by WP_090395603.1 or WP_090396179.1.
- 2-Oxobutanoate + H+ + Pyruvate -> (S)-2-Aceto-2-hydroxybutanoate + CO2 in the cytosol. 2-aceto-2-hydroxybutanoate synthase (EC 2.2.1.6), encoded by WP_090396873.1 and WP_090397058.1.
- (S)-2-Aceto-2-hydroxybutanoate + H+ + Nicotinamide adenine dinucleotide phosphate - reduced <-> (R)-2,3-Dihydroxy-3-methylpentanoate + Nicotinamide adenine dinucleotide phosphate in the cytosol. Ketol-acid reductoisomerase (2-Acetolactate) (EC 1.1.1.86), encoded by WP_090396872.1.
- (R)-2,3-Dihydroxy-3-methylpentanoate -> (S)-3-Methyl-2-oxopentanoate + H2O in the cytosol. Dihydroxy-acid dehydratase (2,3-dihydroxy-3-methylpentanoate) (EC 4.2.1.9), encoded by WP_090399004.1.